Organism: Sphingomonas lacunae. Proteins placed by automatic annotation (unreviewed entries).

Sub-pathway: phenylpyruvate from prephenate
Step 1 of 1: prephenate dehydratase (EC 4.2.1.51). Genes: GV829_06300 (A0A6M4AUM2)
  prephenate + H(+) = 3-phenylpyruvate + CO2 + H2O [RHEA:21648]

Pathway: L-phenylalanine biosynthesis (amino-acid biosynthesis) in Sphingomonas lacunae.
